# Photosynthesis > photophosphorylation > cytochrome b6/f complex > component PetM/VII

Organism: Carica papaya
Source: MapMan bin assignment (PLAZA 5.0)

Genes assigned to this bin (1):
- Cpa.g.sc64.17

Identifier: 1.1.2.7
Parent bin: Photosynthesis > photophosphorylation > cytochrome b6/f complex
